A KEGG organism pathway
Organism: Methanocaldococcus fervens (Prokaryotes > Archaea > Methanobacteriota > Methanocaldococcus)
The steps and any description are KEGG's general ones. This genome's genes are matched to them by orthology.

Reactions
  1D-myo-Inositol 3-phosphate => myo-Inositol. 1D-myo-Inositol 3-phosphate + H2O <=> myo-Inositol + Orthophosphate (R01187, EC 3.1.3.25). Catalysed by myo-inositol-1(or 4)-monophosphatase: Mefer_0344.
  Inositol 1-phosphate => myo-Inositol. Inositol 1-phosphate + H2O <=> myo-Inositol + Orthophosphate (R01185, EC 3.1.3.25). Catalysed by myo-inositol-1(or 4)-monophosphatase: Mefer_0344.
  Glycerone phosphate => D-Glyceraldehyde 3-phosphate. D-Glyceraldehyde 3-phosphate <=> Glycerone phosphate (R01015, EC 5.3.1.1). Catalysed by triosephosphate isomerase (TIM): Mefer_1530.
  myo-Inositol 4-phosphate => myo-Inositol. myo-Inositol 4-phosphate + H2O <=> myo-Inositol + Orthophosphate (R01186, EC 3.1.3.25). Catalysed by myo-inositol-1(or 4)-monophosphatase: Mefer_0344.

This pathway is Inositol phosphate metabolism - Methanocaldococcus fervens.
KEGG pathway mfe00562
Class: Metabolism > Carbohydrate metabolism
